# Fatty acid degradation - Staphylococcus equorum
KEGG pathway seqo00071
Organism: Staphylococcus equorum (Prokaryotes > Bacteria > Bacilli > Staphylococcus)
Projected from a reference pathway through KEGG orthologs, so not all of it need apply to this organism.
Only part of this genome's gene assignments is listed here.
Class: Metabolism > Lipid metabolism

Reactions
  (S)-3-Hydroxyhexadecanoyl-CoA <=> 3-Oxopalmitoyl-CoA. (S)-3-Hydroxyhexadecanoyl-CoA + NAD+ <=> 3-Oxopalmitoyl-CoA + NADH + H+ (R04737, EC 1.1.1.35). Catalysed by 3-hydroxyacyl-CoA dehydrogenase: SE1039_00750.
  3-Oxopalmitoyl-CoA <=> Tetradecanoyl-CoA + Acetyl-CoA. Tetradecanoyl-CoA + Acetyl-CoA <=> CoA + 3-Oxopalmitoyl-CoA (R03991, EC 2.3.1.16). Catalysed by acetyl-CoA acyltransferase: SE1039_00760.
  (S)-3-Hydroxytetradecanoyl-CoA <=> 3-Oxotetradecanoyl-CoA. (S)-3-Hydroxytetradecanoyl-CoA + NAD+ <=> 3-Oxotetradecanoyl-CoA + NADH (R04739, EC 1.1.1.35). Catalysed by 3-hydroxyacyl-CoA dehydrogenase: SE1039_00750.
  3-Oxotetradecanoyl-CoA <=> Lauroyl-CoA + Acetyl-CoA. Lauroyl-CoA + Acetyl-CoA <=> CoA + 3-Oxotetradecanoyl-CoA (R03858, EC 2.3.1.16). Catalysed by acetyl-CoA acyltransferase: SE1039_00760.
  (S)-3-Hydroxydodecanoyl-CoA <=> 3-Oxododecanoyl-CoA. (S)-3-Hydroxydodecanoyl-CoA + NAD+ <=> 3-Oxododecanoyl-CoA + NADH + H+ (R04741, EC 1.1.1.35). Catalysed by 3-hydroxyacyl-CoA dehydrogenase: SE1039_00750.
  3-Oxododecanoyl-CoA <=> Decanoyl-CoA + Acetyl-CoA. Decanoyl-CoA + Acetyl-CoA <=> CoA + 3-Oxododecanoyl-CoA (R04742, EC 2.3.1.16). Catalysed by acetyl-CoA acyltransferase: SE1039_00760.
  (S)-Hydroxydecanoyl-CoA <=> 3-Oxodecanoyl-CoA. (S)-Hydroxydecanoyl-CoA + NAD+ <=> 3-Oxodecanoyl-CoA + NADH + H+ (R04743, EC 1.1.1.35). Catalysed by 3-hydroxyacyl-CoA dehydrogenase: SE1039_00750.
  3-Oxodecanoyl-CoA <=> Octanoyl-CoA + Acetyl-CoA. Octanoyl-CoA + Acetyl-CoA <=> CoA + 3-Oxodecanoyl-CoA (R03778, EC 2.3.1.16). Catalysed by acetyl-CoA acyltransferase: SE1039_00760.
  (S)-3-Hydroxyoctanoyl-CoA <=> 3-Oxooctanoyl-CoA. (S)-3-Hydroxyoctanoyl-CoA + NAD+ <=> 3-Oxooctanoyl-CoA + NADH + H+ (R04745, EC 1.1.1.35). Catalysed by 3-hydroxyacyl-CoA dehydrogenase: SE1039_00750.
  3-Oxooctanoyl-CoA <=> Hexanoyl-CoA + Acetyl-CoA. Hexanoyl-CoA + Acetyl-CoA <=> CoA + 3-Oxooctanoyl-CoA (R04747, EC 2.3.1.16). Catalysed by acetyl-CoA acyltransferase: SE1039_00760.
  (S)-Hydroxyhexanoyl-CoA <=> 3-Oxohexanoyl-CoA. (S)-Hydroxyhexanoyl-CoA + NAD+ <=> 3-Oxohexanoyl-CoA + NADH + H+ (R04748, EC 1.1.1.35). Catalysed by 3-hydroxyacyl-CoA dehydrogenase: SE1039_00750.
  3-Oxohexanoyl-CoA <=> Butanoyl-CoA + Acetyl-CoA. Acetyl-CoA + Butanoyl-CoA <=> CoA + 3-Oxohexanoyl-CoA (R01177, EC 2.3.1.16, 2.3.1.9). Catalysed by acetyl-CoA C-acetyltransferase: SE1039_04030, SE1039_22210; acetyl-CoA acyltransferase: SE1039_00760.
  (S)-3-Hydroxybutanoyl-CoA <=> Acetoacetyl-CoA. (S)-3-Hydroxybutanoyl-CoA + NAD+ <=> Acetoacetyl-CoA + NADH + H+ (R01975, EC 1.1.1.35). Catalysed by 3-hydroxyacyl-CoA dehydrogenase: SE1039_00750.
  Acetoacetyl-CoA <=> Acetyl-CoA. 2 Acetyl-CoA <=> CoA + Acetoacetyl-CoA (R00238, EC 2.3.1.16, 2.3.1.9). Catalysed by acetyl-CoA C-acetyltransferase: SE1039_04030, SE1039_22210; acetyl-CoA acyltransferase: SE1039_00760.
  Hexadecanoic acid <=> Palmitoyl-CoA. ATP + Hexadecanoic acid + CoA <=> AMP + Palmitoyl-CoA + Diphosphate (R01280, EC 6.2.1.3). Catalysed by long-chain-fatty-acid---CoA ligase: SE1039_00730, SE1039_04020.
  Glutaryl-CoA => Crotonoyl-CoA. Glutaryl-CoA + FAD <=> FADH2 + Crotonoyl-CoA + CO2 (R02487, EC 1.3.8.6). Catalysed by glutaryl-CoA dehydrogenase: SE1039_00740.
  Primary alcohol <=> Aldehyde. Primary alcohol + NAD+ <=> Aldehyde + NADH + H+ (R00623, EC 1.1.1.1). Catalysed by S-(hydroxymethyl)glutathione dehydrogenase / alcohol dehydrogenase: SE1039_00350.
  Aldehyde <=> Fatty acid. Aldehyde + NAD+ + H2O <=> Fatty acid + NADH + H+ (R00631, EC 1.2.1.3). Catalysed by aldehyde dehydrogenase (NAD+): SE1039_18120.

Modules complete in this genome
  beta-Oxidation, acyl-CoA synthesis (M00086)
